Glycerophospholipid metabolism in Pseudomonas floridensis

Class: Membrane lipid metabolism. Proteins placed by automatic annotation (unreviewed entries).

Member: glycerol-3-phosphate dehydrogenase [NAD(P)(+)] (EC 1.1.1.94); glycerol-3-phosphate dehydrogenase (NAD(+)) (EC 1.1.1.8). Genes: gpsA (BZK31_24495, A0A1X0MZ94)
  sn-glycerol 3-phosphate + NAD(+) = dihydroxyacetone phosphate + NADH + H(+) [RHEA:11092]
  sn-glycerol 3-phosphate + NADP(+) = dihydroxyacetone phosphate + NADPH + H(+) [RHEA:11096]
